Iron uptake and transport in root vascular system

Organism: Cucumis sativus
Source: Plant Reactome R-CSA-9025727; GO: iron ion transport (GO:0006826)

Inferred computationally, by protein orthology, from the curated rice pathway; names of forms and residue numbers follow that pathway's proteins.

Part of: Response to iron deficiency

Steps (the source gives no order; links and order are inferred where one step's product is used by another), forming a cycle whose starting point here is arbitrary:

(1) Fe(III)-DMA influx through YSL15 membrane transporter
Reaction: Fe(III)-DMA [extracellular region] → Fe(III)-DMA [cytosol]
Where:
  Fe(III)-DMA = complex of 2'-deoxymugineic acid, Fe3+
Followed by: step 2

(2) Export of Fe(III)-DMA from xylem cell to extracellular space
Reaction: Fe(III)-DMA [cytosol] → Fe(III)-DMA [extracellular region]
Followed by: step 1, step 3, step 4

(3) Fe(III)-DMA influx through YSL16 membrane transporter
Reaction: Fe(III)-DMA [extracellular region] → Fe(III)-DMA [cytosol]
Catalyst: Homologues of YSL15 [plasma membrane], iron chelate transmembrane transporter activity
Where:
  Homologues of YSL15 = any of Csa_1G329900, LOC101202776, LOC101207252, Csa_3G238100
Followed by: step 2

(4) Import of Fe(III)-DMA from extracellular space to phloem cell
Reaction: Fe(III)-DMA [extracellular region] → Fe(III)-DMA [cytosol]
Followed by: step 2

(5) Export of Fe(II)-NA from xylem cell to extracellular space
Reaction: Fe(II)-NA [cytosol] → Fe(II)-NA [extracellular region]
Where:
  Fe(II)-NA = complex of nicotianamine, Fe2+
  nicotianamine = (S,S,S)-nicotianamine
Followed by: step 6

(6) Import of Fe(II)-NA from extracelluar space to phloem cell
Reaction: Fe(II)-NA [extracellular region] → Fe(II)-NA [cytosol]
Catalyst: Homologues of YSL15 [plasma membrane], iron-nicotianamine transmembrane transporter activity
Followed by: step 5

(7) DMA efflux mediated by TOM1
Reaction: 2'-deoxymugineic acid [cytosol] → 2'-deoxymugineic acid [extracellular region]
Catalyst: LOC101222616 [plasma membrane], transmembrane transporter activity

(8) Fe(II) influx through IRT1 membrane transporter
Reaction: Fe2+ [extracellular region] → Fe2+ [cytosol]

(9) Fe(II) influx through IRT2 membrane transporter
Reaction: Fe2+ [extracellular region] → Fe2+ [cytosol]
Catalyst: LOC101204028 [plasma membrane], zinc ion transmembrane transporter activity

(10) Fe(II) influx through NRAMP1 membrane transporter
Reaction: Fe2+ [extracellular region] → Fe2+ [cytosol]
Catalyst: LOC101219356 [plasma membrane], iron ion transmembrane transporter activity

(11) Export of Fe(II) from xylem cell to extracellular space
Reaction: Fe2+ [cytosol] → Fe2+ [extracellular region]

(12) Import of Fe(II) from extracellular space to phloem cell
Reaction: Fe2+ [extracellular region] → Fe2+ [cytosol]
Catalyst: LOC101204028 [plasma membrane], zinc ion transmembrane transporter activity

(13) DMA efflux mediated by TOM2
Reaction: 2'-deoxymugineic acid [cytosol] → 2'-deoxymugineic acid [extracellular region]
Catalyst: LOC101222616 [plasma membrane], transmembrane transporter activity

Participating genes (7): Csa_1G329900, Csa_3G238100, LOC101202776, LOC101204028, LOC101207252, LOC101219356, LOC101222616